# Metabolism of xenobiotics by cytochrome P450 - Colossoma macropomum (tambaqui)
KEGG pathway cmao00980
Organism: Colossoma macropomum (tambaqui) (Eukaryotes > Animals > Fishes > Characiformes)
Projected from a reference pathway through KEGG orthologs, so not all of it need apply to this organism.
Class: Metabolism > Xenobiotics biodegradation and metabolism

[Reactions]
  (1R,2S)-Naphthalene 1,2-oxide => (1R)-Hydroxy-(2R)-glutathionyl-1,2-dihydronaphthalene. (1R,2S)-Naphthalene 1,2-oxide + Glutathione <=> (1R)-Hydroxy-(2R)-glutathionyl-1,2-dihydronaphthalene (R07002, EC 2.5.1.18). Catalysed by glutathione S-transferase: 118810144, 118810145, 118810146, gsto1 (118810515), mgst3b (118810943), mgst2 (118806997), 118812505, 118812506, gstr (118812810), gstt1a (118813379), 118813774, gstt1b (118819920), 118827353, 118827354, 118827355, mgst3a (118815425); glutathione S-transferase kappa 1: gstk1 (118820409); glutathione S-transferase P: 118812161.
  (1R,2S)-Naphthalene 1,2-oxide => 1,2-Dihydronaphthalene-1,2-diol. (1R,2S)-Naphthalene 1,2-oxide + H2O <=> 1,2-Dihydronaphthalene-1,2-diol (R07013, EC 3.3.2.9). Catalysed by microsomal epoxide hydrolase: ephx1 (118815250).
  1,2-Dihydronaphthalene-1,2-diol => Naphthalene-1,2-diol. 1,2-Dihydronaphthalene-1,2-diol + NADP+ <=> Naphthalene-1,2-diol + NADPH + H+ (R07015, EC 1.3.1.20). Catalysed by dihydrodiol dehydrogenase / D-xylose 1-dehydrogenase (NADP): dhdh.2 (118818299), dhdh.1 (118818428), 118802349.
  (1S,2R)-Naphthalene 1,2-oxide => (1R)-Glutathionyl-(2R)-hydroxy-1,2-dihydronaphthalene. (1S,2R)-Naphthalene 1,2-oxide + Glutathione <=> (1R)-Glutathionyl-(2R)-hydroxy-1,2-dihydronaphthalene (R07003, EC 2.5.1.18). Catalysed by glutathione S-transferase: 118810144, 118810145, 118810146, gsto1, mgst3b, mgst2, 118812505, 118812506, gstr, gstt1a, 118813774, gstt1b, 118827353, 118827354, 118827355, mgst3a; glutathione S-transferase kappa 1: gstk1; glutathione S-transferase P: 118812161.
  (1S,2R)-Naphthalene 1,2-oxide => (1S)-Hydroxy-(2S)-glutathionyl-1,2-dihydronaphthalene. (1S,2R)-Naphthalene 1,2-oxide + Glutathione <=> (1S)-Hydroxy-(2S)-glutathionyl-1,2-dihydronaphthalene (R07004, EC 2.5.1.18). Catalysed by glutathione S-transferase: 118810144, 118810145, 118810146, gsto1, mgst3b, mgst2, 118812505, 118812506, gstr, gstt1a, 118813774, gstt1b, 118827353, 118827354, 118827355, mgst3a; glutathione S-transferase kappa 1: gstk1; glutathione S-transferase P: 118812161.
  (1S,2R)-Naphthalene 1,2-oxide => 1,2-Dihydronaphthalene-1,2-diol. (1S,2R)-Naphthalene 1,2-oxide + H2O <=> 1,2-Dihydronaphthalene-1,2-diol (R07014, EC 3.3.2.9). Catalysed by microsomal epoxide hydrolase: ephx1.
  1-Nitronaphthalene-7,8-oxide => 1-Nitro-7-hydroxy-8-glutathionyl-7,8-dihydronaphthalene. 1-Nitronaphthalene-7,8-oxide + Glutathione <=> 1-Nitro-7-hydroxy-8-glutathionyl-7,8-dihydronaphthalene (R07023, EC 2.5.1.18). Catalysed by glutathione S-transferase: 118810144, 118810145, 118810146, gsto1, mgst3b, mgst2, 118812505, 118812506, gstr, gstt1a, 118813774, gstt1b, 118827353, 118827354, 118827355, mgst3a; glutathione S-transferase kappa 1: gstk1; glutathione S-transferase P: 118812161.
  1-Nitronaphthalene-7,8-oxide => 1-Nitro-7-glutathionyl-8-hydroxy-7,8-dihydronaphthalene. 1-Nitronaphthalene-7,8-oxide + Glutathione <=> 1-Nitro-7-glutathionyl-8-hydroxy-7,8-dihydronaphthalene (R07024, EC 2.5.1.18). Catalysed by glutathione S-transferase: 118810144, 118810145, 118810146, gsto1, mgst3b, mgst2, 118812505, 118812506, gstr, gstt1a, 118813774, gstt1b, 118827353, 118827354, 118827355, mgst3a; glutathione S-transferase kappa 1: gstk1; glutathione S-transferase P: 118812161.
  1-Nitronaphthalene-5,6-oxide => 1-Nitro-5-hydroxy-6-glutathionyl-5,6-dihydronaphthalene. 1-Nitronaphthalene-5,6-oxide + Glutathione <=> 1-Nitro-5-hydroxy-6-glutathionyl-5,6-dihydronaphthalene (R07025, EC 2.5.1.18). Catalysed by glutathione S-transferase: 118810144, 118810145, 118810146, gsto1, mgst3b, mgst2, 118812505, 118812506, gstr, gstt1a, 118813774, gstt1b, 118827353, 118827354, 118827355, mgst3a; glutathione S-transferase kappa 1: gstk1; glutathione S-transferase P: 118812161.
  1-Nitronaphthalene-5,6-oxide => 1-Nitro-5-glutathionyl-6-hydroxy-5,6-dihydronaphthalene. 1-Nitronaphthalene-5,6-oxide + Glutathione <=> 1-Nitro-5-glutathionyl-6-hydroxy-5,6-dihydronaphthalene (R07026, EC 2.5.1.18). Catalysed by glutathione S-transferase: 118810144, 118810145, 118810146, gsto1, mgst3b, mgst2, 118812505, 118812506, gstr, gstt1a, 118813774, gstt1b, 118827353, 118827354, 118827355, mgst3a; glutathione S-transferase kappa 1: gstk1; glutathione S-transferase P: 118812161.
  1-Nitronaphthalene-5,6-oxide => 1-Nitro-5,6-dihydroxy-dihydronaphthalene. 1-Nitronaphthalene-5,6-oxide + H2O <=> 1-Nitro-5,6-dihydroxy-dihydronaphthalene (R07027, EC 3.3.2.9). Catalysed by microsomal epoxide hydrolase: ephx1.
  Bromobenzene-3,4-oxide => 3,4-Dihydro-3-hydroxy-4-S-glutathionyl bromobenzene. Bromobenzene-3,4-oxide + Glutathione <=> 3,4-Dihydro-3-hydroxy-4-S-glutathionyl bromobenzene (R07069, EC 2.5.1.18). Catalysed by glutathione S-transferase: 118810144, 118810145, 118810146, gsto1, mgst3b, mgst2, 118812505, 118812506, gstr, gstt1a, 118813774, gstt1b, 118827353, 118827354, 118827355, mgst3a; glutathione S-transferase kappa 1: gstk1; glutathione S-transferase P: 118812161.
  Bromobenzene-3,4-oxide => Bromobenzene-3,4-dihydrodiol. Bromobenzene-3,4-oxide + H2O <=> Bromobenzene-3,4-dihydrodiol (R07071, EC 3.3.2.9). Catalysed by microsomal epoxide hydrolase: ephx1.
  Bromobenzene-2,3-oxide => 2,3-Dihydro-2-S-glutathionyl-3-hydroxy bromobenzene. Bromobenzene-2,3-oxide + Glutathione <=> 2,3-Dihydro-2-S-glutathionyl-3-hydroxy bromobenzene (R07070, EC 2.5.1.18). Catalysed by glutathione S-transferase: 118810144, 118810145, 118810146, gsto1, mgst3b, mgst2, 118812505, 118812506, gstr, gstt1a, 118813774, gstt1b, 118827353, 118827354, 118827355, mgst3a; glutathione S-transferase kappa 1: gstk1; glutathione S-transferase P: 118812161.
  Bromobenzene-2,3-oxide => Bromobenzene-2,3-dihydrodiol. Bromobenzene-2,3-oxide + H2O <=> Bromobenzene-2,3-dihydrodiol (R07072, EC 3.3.2.9). Catalysed by microsomal epoxide hydrolase: ephx1.
  Benzo[a]pyrene => Benzo[a]pyrene-4,5-oxide + Benzo[a]pyrene-9,10-oxide + Benzo[a]pyrene-7,8-oxide. Benzo[a]pyrene + NADPH + Oxygen + H+ <=> Benzo[a]pyrene-9,10-oxide + NADP+ + H2O (R07079, EC 1.14.14.1). Catalysed by cytochrome P450 family 1 subfamily B1: cyp1b1 (118810623).
  Benzo[a]pyrene-7,8-oxide => Benzo[a]pyrene-7,8-dihydrodiol. Benzo[a]pyrene-7,8-oxide + H2O <=> Benzo[a]pyrene-7,8-dihydrodiol (R07082, EC 3.3.2.9). Catalysed by microsomal epoxide hydrolase: ephx1.
  Benzo[a]pyrene-7,8-dihydrodiol => 7,8-Dihydro-7-hydroxy-8-S-glutathionyl-benzo[a]pyrene. Benzo[a]pyrene-7,8-dihydrodiol + Glutathione <=> 7,8-Dihydro-7-hydroxy-8-S-glutathionyl-benzo[a]pyrene + H2O (R07084, EC 2.5.1.18). Catalysed by glutathione S-transferase: 118810144, 118810145, 118810146, gsto1, mgst3b, mgst2, 118812505, 118812506, gstr, gstt1a, 118813774, gstt1b, 118827353, 118827354, 118827355, mgst3a; glutathione S-transferase kappa 1: gstk1; glutathione S-transferase P: 118812161.
  Benzo[a]pyrene-7,8-dihydrodiol => Benzo[a]pyrene-7,8-dihydrodiol-9,10-oxide. Benzo[a]pyrene-7,8-dihydrodiol + NADPH + Oxygen + H+ <=> Benzo[a]pyrene-7,8-dihydrodiol-9,10-oxide + NADP+ + H2O (R07085, EC 1.14.14.1). Catalysed by cytochrome P450 family 1 subfamily B1: cyp1b1.
  9-Hydroxybenzo[a]pyrene => 9-Hydroxybenzo[a]pyrene-4,5-oxide. 9-Hydroxybenzo[a]pyrene + NADPH + Oxygen + H+ <=> 9-Hydroxybenzo[a]pyrene-4,5-oxide + NADP+ + H2O (R07087, EC 1.14.14.1). Catalysed by cytochrome P450 family 1 subfamily B1: cyp1b1.
  Benzo[a]pyrene-4,5-oxide => 4,5-Dihydro-4-hydroxy-5-S-glutathionyl-benzo[a]pyrene. Benzo[a]pyrene-4,5-oxide + Glutathione <=> 4,5-Dihydro-4-hydroxy-5-S-glutathionyl-benzo[a]pyrene (R07083, EC 2.5.1.18). Catalysed by glutathione S-transferase: 118810144, 118810145, 118810146, gsto1, mgst3b, mgst2, 118812505, 118812506, gstr, gstt1a, 118813774, gstt1b, 118827353, 118827354, 118827355, mgst3a; glutathione S-transferase kappa 1: gstk1; glutathione S-transferase P: 118812161.
  Benzo[a]pyrene => Benzo[a]pyrene-4,5-oxide + Benzo[a]pyrene-9,10-oxide + Benzo[a]pyrene-7,8-oxide. Benzo[a]pyrene + NADPH + Oxygen + H+ <=> Benzo[a]pyrene-7,8-oxide + NADP+ + H2O (R07080, EC 1.14.14.1). Catalysed by cytochrome P450 family 1 subfamily B1: cyp1b1.
  Benzo[a]pyrene => Benzo[a]pyrene-4,5-oxide + Benzo[a]pyrene-9,10-oxide + Benzo[a]pyrene-7,8-oxide. Benzo[a]pyrene + NADPH + Oxygen + H+ <=> Benzo[a]pyrene-4,5-oxide + NADP+ + H2O (R07081, EC 1.14.14.1). Catalysed by cytochrome P450 family 1 subfamily B1: cyp1b1.
  2,2-Dichloroacetaldehyde => S-(2,2-Dichloro-1-hydroxy)ethyl glutathione. 2,2-Dichloroacetaldehyde + Glutathione <=> S-(2,2-Dichloro-1-hydroxy)ethyl glutathione (R07091, EC 2.5.1.18). Catalysed by glutathione S-transferase: 118810144, 118810145, 118810146, gsto1, mgst3b, mgst2, 118812505, 118812506, gstr, gstt1a, 118813774, gstt1b, 118827353, 118827354, 118827355, mgst3a; glutathione S-transferase kappa 1: gstk1; glutathione S-transferase P: 118812161.
  1,1-Dichloroethylene epoxide => 2-(S-Glutathionyl)acetyl chloride. 1,1-Dichloroethylene epoxide + Glutathione <=> 2-(S-Glutathionyl)acetyl chloride + Hydrochloric acid (R07092, EC 2.5.1.18). Catalysed by glutathione S-transferase: 118810144, 118810145, 118810146, gsto1, mgst3b, mgst2, 118812505, 118812506, gstr, gstt1a, 118813774, gstt1b, 118827353, 118827354, 118827355, mgst3a; glutathione S-transferase kappa 1: gstk1; glutathione S-transferase P: 118812161.
  2-(S-Glutathionyl)acetyl chloride => 2-(S-Glutathionyl)acetyl glutathione. 2-(S-Glutathionyl)acetyl chloride + Glutathione <=> 2-(S-Glutathionyl)acetyl glutathione + Hydrochloric acid (R07094, EC 2.5.1.18). Catalysed by glutathione S-transferase: 118810144, 118810145, 118810146, gsto1, mgst3b, mgst2, 118812505, 118812506, gstr, gstt1a, 118813774, gstt1b, 118827353, 118827354, 118827355, mgst3a; glutathione S-transferase kappa 1: gstk1; glutathione S-transferase P: 118812161.
  Chloroacetyl chloride => S-(2-Chloroacetyl)glutathione. Chloroacetyl chloride + Glutathione <=> S-(2-Chloroacetyl)glutathione + Hydrochloric acid (R07093, EC 2.5.1.18). Catalysed by glutathione S-transferase: 118810144, 118810145, 118810146, gsto1, mgst3b, mgst2, 118812505, 118812506, gstr, gstt1a, 118813774, gstt1b, 118827353, 118827354, 118827355, mgst3a; glutathione S-transferase kappa 1: gstk1; glutathione S-transferase P: 118812161.
  Chloral hydrate => Trichloroacetate. Chloral hydrate + NAD+ <=> Trichloroacetate + NADH + H+ (R07104, EC 1.2.1.5). Catalysed by aldehyde dehydrogenase (NAD(P)+): aldh3b1 (118801271), aldh3b4 (118827460).
  Chloral hydrate => Trichloroethanol. Chloral hydrate + NADH + H+ <=> Trichloroethanol + NAD+ + H2O (R07105, EC 1.1.1.1). Catalysed by S-(hydroxymethyl)glutathione dehydrogenase / alcohol dehydrogenase: 118810276, adh5 (118807277), 118807289, 118807291.
  Trichloroethanol <=> Trichloroethanol glucuronide. Trichloroethanol + UDP-glucuronate <=> Trichloroethanol glucuronide + UDP (R07106, EC 2.4.1.17). Catalysed by glucuronosyltransferase: 118798106, 118798107, 118822476, ugt5a1 (118811754), 118811755, 118811965, 118811997, 118812002, 118812011, 118812015, 118812023, 118824546, 118824547, 118824549, 118824550, ugt5g2 (118825008), 118825355, 118825356, ugt5e1 (118813981), 118826409, 118803802, 118814809, 118826969.
  Trichloroethene => S-(1,2-Dichlorovinyl)glutathione. Trichloroethene + Glutathione <=> S-(1,2-Dichlorovinyl)glutathione + Hydrochloric acid (R07100, EC 2.5.1.18). Catalysed by glutathione S-transferase: 118810144, 118810145, 118810146, gsto1, mgst3b, mgst2, 118812505, 118812506, gstr, gstt1a, 118813774, gstt1b, 118827353, 118827354, 118827355, mgst3a; glutathione S-transferase kappa 1: gstk1; glutathione S-transferase P: 118812161.
  2-Bromoacetaldehyde => S-(Formylmethyl)glutathione. 2-Bromoacetaldehyde + Glutathione <=> S-(Formylmethyl)glutathione + Hydrobromic acid (R07116, EC 2.5.1.18). Catalysed by glutathione S-transferase: 118810144, 118810145, 118810146, gsto1, mgst3b, mgst2, 118812505, 118812506, gstr, gstt1a, 118813774, gstt1b, 118827353, 118827354, 118827355, mgst3a; glutathione S-transferase kappa 1: gstk1; glutathione S-transferase P: 118812161.
  1,2-Dibromoethane => Glutathione episulfonium ion. 1,2-Dibromoethane + Glutathione + H+ <=> Glutathione episulfonium ion + 2 Hydrobromic acid (R07113, EC 2.5.1.18). Catalysed by glutathione S-transferase: 118810144, 118810145, 118810146, gsto1, mgst3b, mgst2, 118812505, 118812506, gstr, gstt1a, 118813774, gstt1b, 118827353, 118827354, 118827355, mgst3a; glutathione S-transferase kappa 1: gstk1; glutathione S-transferase P: 118812161.
  Aflatoxin B1-exo-8,9-epoxide => Aflatoxin B1exo-8,9-epoxide-GSH. Aflatoxin B1-exo-8,9-epoxide + Glutathione <=> Aflatoxin B1exo-8,9-epoxide-GSH (R09409, EC 2.5.1.18). Catalysed by glutathione S-transferase: 118810144, 118810145, 118810146, gsto1, mgst3b, mgst2, 118812505, 118812506, gstr, gstt1a, 118813774, gstt1b, 118827353, 118827354, 118827355, mgst3a; glutathione S-transferase kappa 1: gstk1; glutathione S-transferase P: 118812161.
  Aflatoxin B1-exo-8,9-epoxide => Aflatoxin B1 diol. Aflatoxin B1-exo-8,9-epoxide + H2O <=> Aflatoxin B1 diol (R09410, EC 3.3.2.9). Catalysed by microsomal epoxide hydrolase: ephx1.
  Aflatoxin B1 dialdehyde <=> 1,2,3,4-Tetrahydro-alpha,7-dihydroxy-beta-(hydroxymethyl)-9-methoxy-3,4-dioxocyclopenta[c][1]benzopyran-6-propanal (R09412). Catalysed by aflatoxin B1 aldehyde reductase: 118799308, 118799310, 118799993.
  1,2,3,4-Tetrahydro-alpha,7-dihydroxy-beta-(hydroxymethyl)-9-methoxy-3,4-dioxocyclopenta[c][1]benzopyran-6-propanal <=> 6-[2,3-Dihydroxy-1-(hydroxymethyl)propyl]-1,2-dihydro-7-hydroxy-9-methoxy-cyclopenta[c][1]benzopyran-3,4-dione (R09414). Catalysed by aflatoxin B1 aldehyde reductase: 118799308, 118799310, 118799993.
  Aflatoxin B1 dialdehyde <=> alpha-(1,2-Dihydroxyethyl)-1,2,3,4-tetrahydro-7-hydroxy-9-methoxy-3,4-dioxocyclopenta[c][1]benzopyran-6-acetaldehyde (R09413). Catalysed by aflatoxin B1 aldehyde reductase: 118799308, 118799310, 118799993.
  alpha-(1,2-Dihydroxyethyl)-1,2,3,4-tetrahydro-7-hydroxy-9-methoxy-3,4-dioxocyclopenta[c][1]benzopyran-6-acetaldehyde <=> 6-[2,3-Dihydroxy-1-(hydroxymethyl)propyl]-1,2-dihydro-7-hydroxy-9-methoxy-cyclopenta[c][1]benzopyran-3,4-dione (R09415). Catalysed by aflatoxin B1 aldehyde reductase: 118799308, 118799310, 118799993.
  7,12-Dimethylbenz[a]anthracene => 1a,11b-Dihydro-4,9-dimethylbenz[a]anthra[3,4-b]oxirene. 7,12-Dimethylbenz[a]anthracene + Oxygen + NADPH + H+ <=> 1a,11b-Dihydro-4,9-dimethylbenz[a]anthra[3,4-b]oxirene + H2O + NADP+ (R09416, EC 1.14.14.1). Catalysed by cytochrome P450 family 1 subfamily B1: cyp1b1.
  1a,11b-Dihydro-4,9-dimethylbenz[a]anthra[3,4-b]oxirene => trans-3,4-Dihydro-3,4-dihydroxy-7,12-dimethylbenz[a]anthracene. 1a,11b-Dihydro-4,9-dimethylbenz[a]anthra[3,4-b]oxirene + H2O <=> trans-3,4-Dihydro-3,4-dihydroxy-7,12-dimethylbenz[a]anthracene (R09417, EC 3.3.2.9). Catalysed by microsomal epoxide hydrolase: ephx1.
  trans-3,4-Dihydro-3,4-dihydroxy-7,12-dimethylbenz[a]anthracene => (1aalpha,2beta,3alpha,11calpha)-1a,2,3,11c-Tetrahydro-6,11-dimethylbenzo[6,7]phenanthro[3,4-b]oxirene-2,3-diol. trans-3,4-Dihydro-3,4-dihydroxy-7,12-dimethylbenz[a]anthracene + Oxygen + NADPH + H+ <=> (1aalpha,2beta,3alpha,11calpha)-1a,2,3,11c-Tetrahydro-6,11-dimethylbenzo[6,7]phenanthro[3,4-b]oxirene-2,3-diol + H2O + NADP+ (R09418, EC 1.14.14.1). Catalysed by cytochrome P450 family 1 subfamily B1: cyp1b1.
  4-(N-Nitrosomethylamino)-1-(3-pyridyl)-1-butanone => 4-(Methylnitrosamino)-1-(3-pyridyl)-1-butanol. 4-(N-Nitrosomethylamino)-1-(3-pyridyl)-1-butanone + NADPH + H+ <=> 4-(Methylnitrosamino)-1-(3-pyridyl)-1-butanol + NADP+ (R09420, EC 1.1.1.146, 1.1.1.184). Catalysed by carbonyl reductase 1: 118802947, 118819847, cbr1 (118802991), 118820309; corticosteroid 11-beta-dehydrogenase isozyme 1: hsd11b1la (118819081).
  Links 4-(Methylnitrosamino)-1-(3-pyridyl)-1-butanol and 4-(Methylnitrosamino)-1-(3-pyridyl)-1-butanol glucuronide. 4-(Methylnitrosamino)-1-(3-pyridyl)-1-butanol + UDP-glucuronate <=> 4-(Methylnitrosamino)-1-(3-pyridyl)-1-butanol glucuronide + UDP (R09426, EC 2.4.1.17). Catalysed by glucuronosyltransferase: 118798106, 118798107, 118822476, ugt5a1, 118811755, 118811965, 118811997, 118812002, 118812011, 118812015, 118812023, 118824546, 118824547, 118824549, 118824550, ugt5g2, 118825355, 118825356, ugt5e1, 118826409, 118803802, 118814809, 118826969.
  Links 4-(Methylnitrosamino)-1-(3-pyridyl)-1-butanol and NNAL-N-glucuronide. 4-(Methylnitrosamino)-1-(3-pyridyl)-1-butanol + UDP-glucuronate <=> NNAL-N-glucuronide + UDP (R09427, EC 2.4.1.17). Catalysed by glucuronosyltransferase: 118798106, 118798107, 118822476, ugt5a1, 118811755, 118811965, 118811997, 118812002, 118812011, 118812015, 118812023, 118824546, 118824547, 118824549, 118824550, ugt5g2, 118825355, 118825356, ugt5e1, 118826409, 118803802, 118814809, 118826969.
  7,12-Dimethylbenz[a]anthracene => 7,12-Dimethylbenz[a]anthracene 5,6-oxide. 7,12-Dimethylbenz[a]anthracene + Oxygen + NADPH + H+ <=> 7,12-Dimethylbenz[a]anthracene 5,6-oxide + H2O + NADP+ (R09442, EC 1.14.14.1). Catalysed by cytochrome P450 family 1 subfamily B1: cyp1b1.
  7,12-Dimethylbenz[a]anthracene 5,6-oxide => trans-5,6-Dihydro-5,6-dihydroxy-7,12-dimethylbenz[a]anthracene. 7,12-Dimethylbenz[a]anthracene 5,6-oxide + H2O <=> trans-5,6-Dihydro-5,6-dihydroxy-7,12-dimethylbenz[a]anthracene (R09443, EC 3.3.2.9). Catalysed by microsomal epoxide hydrolase: ephx1.

[Compounds on the reference map, across all species]
Nicotine; Naphthalene; 1,4-Naphthoquinone; Naphthalene-1,2-diol; 1,2-Dihydronaphthalene-1,2-diol; Chloroacetic acid; Trichloroethene; Aflatoxin B1; Chloral hydrate; Trichloroethanol; Benzo[a]pyrene; Bromobenzene; 1,2-Dibromoethane; TCE epoxide; Dichloroacetate; Trichloroacetate; Aflatoxin B1exo-8,9-epoxide-GSH; 2-Naphthol; 1-Naphthol; 1,1-Dichloroethylene; 1-Nitronaphthalene; 4-Bromophenol; 9-Hydroxybenzo[a]pyrene; 1,2-Naphthoquinone; 1,2-Dihydroxy-3,4-epoxy-1,2,3,4-tetrahydronaphthalene; 1,4-Dihydroxynaphthalene; (1R,2S)-Naphthalene 1,2-oxide; (1S,2R)-Naphthalene 1,2-oxide; 1-Nitrosonaphthalene; N-Hydroxy-1-aminonaphthalene; 1-Naphthylamine; (1R)-Hydroxy-(2R)-glutathionyl-1,2-dihydronaphthalene; (1S)-Hydroxy-(2S)-glutathionyl-1,2-dihydronaphthalene; (1R)-Glutathionyl-(2R)-hydroxy-1,2-dihydronaphthalene; (1R)-Hydroxy-(2R)-N-acetyl-L-cysteinyl-1,2-dihydronaphthalene; (1R)-N-Acetyl-L-cysteinyl-(2R)-hydroxy-1,2-dihydronaphthalene; (1S)-Hydroxy-(2S)-N-acetyl-L-cysteinyl-1,2-dihydronaphthalene; (1R,2R)-3-[(1,2-Dihydro-2-hydroxy-1-naphthalenyl)thio]-2-oxopropanoic acid; 1-Nitronaphthalene-5,6-oxide; 1-Nitro-5,6-dihydroxy-dihydronaphthalene; 1-Nitronaphthalene-7,8-oxide; 1-Nitro-7-hydroxy-8-glutathionyl-7,8-dihydronaphthalene; 1-Nitro-7-glutathionyl-8-hydroxy-7,8-dihydronaphthalene; 1-Nitro-5-hydroxy-6-glutathionyl-5,6-dihydronaphthalene; 1-Nitro-5-glutathionyl-6-hydroxy-5,6-dihydronaphthalene; Bromobenzene-3,4-oxide; Bromobenzene-2,3-oxide; 2-Bromophenol; Bromobenzene-2,3-dihydrodiol; 4-Bromocatechol; Bromobenzene-3,4-dihydrodiol; 4-Bromophenol-2,3-epoxide; 4-Bromo-3,5-cyclohexadiene-1,2-dione; 3,4-Dihydro-3-hydroxy-4-S-glutathionyl bromobenzene; 2,3-Dihydro-2-S-glutathionyl-3-hydroxy bromobenzene; Benzo[a]pyrene-9,10-oxide; Benzo[a]pyrene-7,8-oxide; Benzo[a]pyrene-4,5-oxide; Benzo[a]pyrene-7,8-dihydrodiol; Benzo[a]pyrene-7,8-dihydrodiol-9,10-oxide; 9-Hydroxybenzo[a]pyrene-4,5-oxide; 4,5-Dihydro-4-hydroxy-5-S-glutathionyl-benzo[a]pyrene; 7,8-Dihydro-7-hydroxy-8-S-glutathionyl-benzo[a]pyrene; 1,1-Dichloroethylene epoxide; 2,2-Dichloroacetaldehyde; Chloroacetyl chloride; 2,2-Dichloro-1,1-ethanediol; S-(2,2-Dichloro-1-hydroxy)ethyl glutathione; 2-S-Glutathionyl acetate; 2-(S-Glutathionyl)acetyl glutathione; S-(2-Chloroacetyl)glutathione; 2-(S-Glutathionyl)acetyl chloride; Chloral; Dichloroacetyl chloride; S-(1,2-Dichlorovinyl)glutathione; Trichloroethanol glucuronide; 2-Bromoacetaldehyde; S-(Formylmethyl)glutathione; Thiodiacetic acid; Thiodiacetic acid sulfoxide; Glutathione episulfonium ion; S-(2-Hydroxyethyl)glutathione; S-(2-Hydroxyethyl)-N-acetyl-L-cysteine; S-[2-(N7-Guanyl)ethyl]-N-acetyl-L-cysteine; 4-(N-Nitrosomethylamino)-1-(3-pyridyl)-1-butanone; Aflatoxin M1; 7,12-Dimethylbenz[a]anthracene; 1a,11b-Dihydro-4,9-dimethylbenz[a]anthra[3,4-b]oxirene; trans-3,4-Dihydro-3,4-dihydroxy-7,12-dimethylbenz[a]anthracene; (1aalpha,2beta,3alpha,11calpha)-1a,2,3,11c-Tetrahydro-6,11-dimethylbenzo[6,7]phenanthro[3,4-b]oxirene-2,3-diol; 7-Hydroxymethyl-12-methylbenz[a]anthracene; 7-Hydroxymethyl-12-methylbenz[a]anthracene sulfate; 4-[(Hydroxymethyl)nitrosoamino]-1-(3-pyridinyl)-1-butanone; 4-(Nitrosoamino)-1-(3-pyridinyl)-1-butanone; 4-Hydroxy-1-(3-pyridinyl)-1-butanone; 4-Hydroxy-4-(methylnitrosoamino)-1-(3-pyridinyl)-1-butanone; 4-Oxo-1-(3-pyridyl)-1-butanone; N-Nitrosomethanamine; 3-Succinoylpyridine; 4-(Methylnitrosamino)-1-(3-pyridyl)-1-butanol; 1-(Methylnitrosoamino)-4-(3-pyridinyl)-1,4-butanediol; 5-(3-Pyridyl)-2-hydroxytetrahydrofuran; gamma-Hydroxy-3-pyridinebutanoate; alpha-[3-[(Hydroxymethyl)nitrosoamino]propyl]-3-pyridinemethanol; alpha-[3-(Nitrosoamino)propyl]-3-pyridinemethanol; 1-(3-Pyridinyl)-1,4-butanediol; Aflatoxin Q1; Aflatoxin B1-exo-8,9-epoxide; Aflatoxin B1 diol; Aflatoxin B1 dialdehyde; 6-[2,3-Dihydroxy-1-(hydroxymethyl)propyl]-1,2-dihydro-7-hydroxy-9-methoxy-cyclopenta[c][1]benzopyran-3,4-dione; 1,2,3,4-Tetrahydro-alpha,7-dihydroxy-beta-(hydroxymethyl)-9-methoxy-3,4-dioxocyclopenta[c][1]benzopyran-6-propanal; alpha-(1,2-Dihydroxyethyl)-1,2,3,4-tetrahydro-7-hydroxy-9-methoxy-3,4-dioxocyclopenta[c][1]benzopyran-6-acetaldehyde; Aflatoxin-M1-8,9-epoxide; Aflatoxin B1-endo-8,9-epoxide; 4-(Methylnitrosamino)-1-(1-oxido-3-pyridinyl)-1-butanone; 4-(Methylnitrosamino)-1-(3-pyridyl-N-oxide)-1-butanol; 7,12-Dimethylbenz[a]anthracene 5,6-oxide; 4-(Methylnitrosamino)-1-(3-pyridyl)-1-butanol glucuronide; NNAL-N-glucuronide; trans-5,6-Dihydro-5,6-dihydroxy-7,12-dimethylbenz[a]anthracene
